Pantothenate/CoA biosynthesis in Candidatus Desulfofervidus auxilii HS1

Genome GCF_001577525.1 (Thermodesulfobacteriota); 7 of 13 orthologous groups present.

- PanB, Ketopantoate hydroxymethyltransferase (COG0413; EC 2.1.2.11): HS1_RS02935 (WP_066060738.1, 279 aa)
  (6R)-5,10-methylene-5,6,7,8-tetrahydrofolate + 3-methyl-2-oxobutanoate + H2O = 2-dehydropantoate + (6S)-5,6,7,8-tetrahydrofolate
- PanE, Ketopantoate reductase (COG1893; EC 1.1.1.169): HS1_RS06760 (WP_066062729.1, 329 aa), HS1_RS07095 (WP_066062906.1, 318 aa)
  (R)-pantoate + NADP(+) = 2-dehydropantoate + NADPH + H(+)
- PanD, Aspartate 1-decarboxylase (COG0853; EC 4.1.1.11): HS1_RS07795 (WP_281178275.1, 113 aa)
  L-aspartate + H(+) = beta-alanine + CO2
- PanC, Pantothenate synthetase (pantoate--beta-alanine ligase, AMP-forming) (COG0414; EC 6.3.2.1): HS1_RS07790 (WP_281178274.1, 280 aa)
  (R)-pantoate + beta-alanine + ATP = (R)-pantothenate + AMP + diphosphate + H(+)
- CoaBC, Phosphopantothenoylcysteine synthetase (COG0452; EC 4.1.1.36;EC 6.3.2.5): HS1_RS09265 (WP_066064354.1, 391 aa)
  N-[(R)-4-phosphopantothenoyl]-L-cysteine + H(+) = (R)-4'-phosphopantetheine + CO2; (R)-4'-phosphopantothenate + L-cysteine + CTP = N-[(R)-4-phosphopantothenoyl]-L-cysteine + CMP + diphosphate + H(+)
- CoaD, Phosphopantetheine adenylyltransferase (COG0669; EC 2.7.7.3): HS1_RS01685 (WP_066060436.1, 166 aa)
  (R)-4'-phosphopantetheine + ATP + H(+) = 3'-dephospho-CoA + diphosphate
- CoaE, Dephospho-CoA kinase (COG0237; EC 2.7.1.24): HS1_RS10710 (WP_066065182.1, 203 aa)
  3'-dephospho-CoA + ATP = ADP + CoA + H(+)
Not found in this genome: GadA (COG0076), aPPS (COG1701), CoaA (COG1072), PanK (COG5146), PoK (COG1829), CAB4 (COG1019)
